Organism: Sorghum bicolor
Source: MapMan bin assignment (PLAZA 5.0)

Alpha-class (39):
Sobic.007G166500, LOC8080374, LOC8085403, LOC8064866, LOC8080381, LOC8067658, LOC8074015, LOC8062868, LOC8080537, LOC8068568, LOC8080759, LOC8059076, LOC8080536, LOC8080372, Sobic.004G121700, LOC8066440, LOC8057359, LOC8074140, LOC8069204, LOC8085463, LOC8064867, LOC8064865, LOC8066882, LOC8059324, LOC8056582,
LOC8057695, LOC8077003, LOC8085750, LOC8080383, Sobic.004G120000, LOC8074018, LOC8080384, LOC8077451, LOC8072396, LOC8066109, LOC8059327, LOC8074527, LOC8059326, LOC8059325

Alpha-like-class (3):
- LOC110433475 (expansin-like A2)
- LOC8057421 (expansin-like A1)
- LOC8077278 (expansin-like A3)

Beta-class (1):
- LOC8074807 (expansin-B16)

MapMan bin: Cell wall organisation > cell wall proteins > expansin activities
Identifier: 21.4.2
Parent bin: Cell wall organisation > cell wall proteins
Child terms with annotated genes: Cell wall organisation > cell wall proteins > expansin activities > alpha-class expansin (39); Cell wall organisation > cell wall proteins > expansin activities > alpha-like-class expansin (3); Cell wall organisation > cell wall proteins > expansin activities > beta-class expansin (1)
